One subsystem of EMBL GEMs Francisella tularensis subsp tularensis SCHU S4, a genome-scale metabolic model of Francisella tularensis subsp tularensis SCHU S4: 7 reactions and 3 genes.
The model file names no subsystems; reactions are grouped by the subsystem or pathway that their identifiers have in BiGG, VMH, KEGG or MetaCyc, so a group may be only a fragment of its pathway.

1. Agmatine deaminase, EC 3.5.3.12
   Agmatine + H2O => H+ + Ammonium + N-Carbamoylputrescine  (cytosol)
   Genes: YP_169474.1

2. N-carbamoylputrescine amidohydrolase
   2 H+ + 2 H2O + N-Carbamoylputrescine => Bicarbonate + Ammonium + Putrescine  (cytosol)

3. Allantoinase, EC 3.5.2.5
   Allantoin + H2O => Allantoate + H+  (cytosol)
   Genes: YP_170568.1

4. GLYCL 2, EC 2.1.2.10
   CO2 + 5,10-Methylenetetrahydrofolate + NADH + Ammonium => Glycine + NAD+ + 5,6,7,8-Tetrahydrofolate  (cytosol)
   Genes: YP_169452.1

5. Nitrate reductase (Ubiquinol-8)
   Ubiquinol-8 [cytosol] + Nitrate [periplasm] => Ubiquinone-8 [cytosol] + H2O [periplasm] + Nitrite [periplasm]

6. Nitrite Reductase (Ubiquinole-8, periplasm)
   3 Ubiquinol-8 [cytosol] + 2 H+ [periplasm] + Nitrite [periplasm] => 3 Ubiquinone-8 [cytosol] + 2 H2O [periplasm] + Ammonium [periplasm]

7. Ureidoglycolate hydrolase, EC 3.5.3.19
   2 H+ + H2O + (-)-Ureidoglycolate => CO2 + Glyoxylate + 2 Ammonium  (cytosol)

Genes: YP_169474.1, YP_170568.1, YP_169452.1

Subsystem: Nitrogen metabolism